D-ribose degradation in Corynebacterium suranareeae

Class: Carbohydrate metabolism. Proteins placed by automatic annotation (unreviewed entries).

Sub-pathway: D-ribose 5-phosphate from beta-D-ribopyranose
Step 1 of 2: D-ribose pyranase (EC 5.4.99.62). Genes: rbsD (N24_1376, A0A161JM77)
  beta-D-ribopyranose = beta-D-ribofuranose [RHEA:25432]
Step 2 of 2: ribokinase (EC 2.7.1.15). Genes: rbsK (N24_2390, A0A169S1E1)
  D-ribose + ATP = D-ribose 5-phosphate + ADP + H(+) [RHEA:13697]
